One subsystem of Path2Models BMID000000142276, a genome-scale metabolic model of Dictyostelium purpureum: 1 reaction and 1 gene.
The model assigns no subsystems; reactions are grouped by the KEGG pathway of their KEGG reaction, so a group may be only a fragment of its pathway. Arrows are two-way because the pipeline did not curate directions.

- H(+) + malonyl-CoA(5-) + ADP + phosphate <-> acetyl-CoA(4-) + ATP + bicarbonate in the intracellular. Acetyl-CoA:carbon-dioxide ligase (ADP-forming) (EC 6.4.1.2), encoded by DICPUDRAFT_50897.

Subsystem: Tetracycline biosynthesis